Organism: Cordyceps fumosorosea ARSEF 2679. Proteins placed by automatic annotation (unreviewed entries).

Sub-pathway: L-alanine and anthranilate from L-kynurenine
Step 1 of 1: kynureninase (EC 3.7.1.3). Genes: BNA5 (ISF_03514, A0A162MRL9)
  L-kynurenine + H2O = anthranilate + L-alanine + H(+) [RHEA:16813]
  3-hydroxy-L-kynurenine + H2O = 3-hydroxyanthranilate + L-alanine + H(+) [RHEA:25143]

Pathway: L-kynurenine degradation (amino-acid degradation) in Cordyceps fumosorosea ARSEF 2679.
